Aeromonas_bestiarum_S12_bc12_testmultiplegenomes (TheMEMOLab/SalmonMicrobialGenomeAtlas_SMGA): Citrate cycle (TCA cycle)
Organism: Aeromonas bestiarum
11 reactions and 10 genes.
The model file names no subsystems; reactions are grouped by the subsystem or pathway that their identifiers have in BiGG, VMH, KEGG or MetaCyc, so a group may be only a fragment of its pathway.

- NAD+ + L-Malate <=> H+ + NADH + Oxaloacetate in the cytosol. S malate NAD plus oxidoreductase (EC 1.1.1.299, 1.1.1.37), encoded by Aeromonas_bestiarum_S12_bc12__testmultiplegenomes.RAST.CDS.3811.
- H2O + Acetyl-CoA + Oxaloacetate => H+ + CoA + Citrate in the cytosol. acetyl CoA oxaloacetate C acetyltransferase thioester hydrolysing (EC 2.3.3.1, 2.3.3.16, 2.3.3.3), encoded by Aeromonas_bestiarum_S12_bc12__testmultiplegenomes.RAST.CDS.1888.
- Citrate <=> H2O + Cis-Aconitate in the cytosol. citrate hydro lyase cis aconitate forming (EC 4.2.1.3, 4.2.1.4), encoded by Aeromonas_bestiarum_S12_bc12__testmultiplegenomes.RAST.CDS.399.
- Isocitrate <=> H2O + Cis-Aconitate in the cytosol. isocitrate hydro lyase cis aconitate forming (EC 4.2.1.3), encoded by Aeromonas_bestiarum_S12_bc12__testmultiplegenomes.RAST.CDS.399.
- ATP + CoA + Succinate <=> ADP + Phosphate + Succinyl-CoA in the cytosol. Succinate CoA ligase ADP forming (EC 6.2.1.5), encoded by Aeromonas_bestiarum_S12_bc12__testmultiplegenomes.RAST.CDS.1896 and Aeromonas_bestiarum_S12_bc12__testmultiplegenomes.RAST.CDS.1897.
- Succinyl-CoA + Dihydrolipoamide <=> CoA + S-Succinyldihydrolipoamide in the cytosol. succinyl CoA enzyme N6 dihydrolipoyllysine S succinyltransferase (EC 2.3.1.61), encoded by Aeromonas_bestiarum_S12_bc12__testmultiplegenomes.RAST.CDS.1895.
- 3-Carboxy-1-hydroxypropyl-ThPP + Lipoamide <=> Thiamine diphosphate + S-Succinyldihydrolipoamide in the cytosol. R03316 (EC 1.2.4.2), encoded by Aeromonas_bestiarum_S12_bc12__testmultiplegenomes.RAST.CDS.1894.
- H+ + Thiamine diphosphate + 2-Oxoglutarate => CO2 + 3-Carboxy-1-hydroxypropyl-ThPP in the cytosol. R00621 (EC 1.2.4.2), encoded by Aeromonas_bestiarum_S12_bc12__testmultiplegenomes.RAST.CDS.1894.
- L-Malate <=> H2O + Fumarate in the cytosol. S malate hydro lyase fumarate forming (EC 4.2.1.2), encoded by Aeromonas_bestiarum_S12_bc12__testmultiplegenomes.RAST.CDS.971 or Aeromonas_bestiarum_S12_bc12__testmultiplegenomes.RAST.CDS.1968.
- NADP+ + Isocitrate <=> H+ + NADPH + Oxalatosuccinate(3-) in the cytosol. Isocitrate NADP plus oxidoreductase (EC 1.1.1.42), encoded by Aeromonas_bestiarum_S12_bc12__testmultiplegenomes.RAST.CDS.2936.
- H+ + Oxalatosuccinate(3-) => CO2 + 2-Oxoglutarate in the cytosol. oxalosuccinate carboxy lyase 2 oxoglutarate forming (EC 1.1.1.42, 4.1.1.-), encoded by Aeromonas_bestiarum_S12_bc12__testmultiplegenomes.RAST.CDS.2936.